Chloroalkane and chloroalkene degradation - Segniliparus rotundus
KEGG pathway srt00625
Organism: Segniliparus rotundus (Prokaryotes > Bacteria > Actinomycetota > Segniliparus)
The steps and any description are KEGG's general ones. This genome's genes are matched to them by orthology.
Class: Metabolism > Xenobiotics biodegradation and metabolism

[Reactions]
- Chloroacetaldehyde => Chloroacetic acid. Chloroacetaldehyde + NAD+ + H2O <=> Chloroacetic acid + NADH + H+ (R05286, EC 1.2.1.3). Catalysed by aldehyde dehydrogenase (NAD+): Srot_1892.
- trans-3-Chloroallyl aldehyde => trans-3-Chloroacrylic acid. trans-3-Chloroallyl aldehyde + H2O <=> trans-3-Chloroacrylic acid + 2 H+ (R05237, EC 1.2.1.3). Catalysed by aldehyde dehydrogenase (NAD+): Srot_1892.
- cis-3-Chloroallyl aldehyde => cis-3-Chloroacrylic acid. cis-3-Chloroallyl aldehyde + H2O <=> cis-3-Chloroacrylic acid + 2 H+ (R05238, EC 1.2.1.3). Catalysed by aldehyde dehydrogenase (NAD+): Srot_1892.
